L-histidine degradation into L-glutamate in Flavobacterium fluviale

Class: Amino-acid degradation. Proteins placed by automatic annotation (unreviewed entries).

Sub-pathway: N-formimidoyl-L-glutamate from L-histidine
Step 1 of 3: histidine ammonia-lyase (EC 4.3.1.3). Genes: hutH (HYN86_12005, A0A344LTN5)
  L-histidine = trans-urocanate + NH4(+) [RHEA:21232]
Step 2 of 3: urocanate hydratase (EC 4.2.1.49). Genes: HYN86_09070 (A0A344LS49)
  4-imidazolone-5-propanoate = trans-urocanate + H2O [RHEA:13101]
Step 3 of 3: imidazolonepropionase (EC 3.5.2.7). Genes: hutI (HYN86_18445, A0A344LX21)
  4-imidazolone-5-propanoate + H2O = N-formimidoyl-L-glutamate [RHEA:23660]
